Organism: Methanomassiliicoccales archaeon LGM-DZ1, genome GCA_030168595.1 (Thermoplasmatota); 1 of 12 orthologous groups of one pathway present.

- AtpE, FoF1-type ATP synthase, membrane subunit c/Archaeal/vacuolar-type H+-ATPase, subunit K (COG0636; EC 7.1.2.2): O8W32_05375 (WII08605.1, 80 aa)
Not found in this genome: AtpA (COG0056), AtpD (COG0055), AtpG (COG0224), AtpH (COG0712), AtpC (COG0355), AtpB (COG0356), AtpF (COG0711), AtpI (COG3312), AtpZ (COG5336), Atp1 (COG5756), AtpR (COG5757)

Pathway or system: FoF1-type ATP synthase.
